MapMan bin: Protein modification > lipidation > glycophosphatidylinositol (GPI) anchor addition > GPI transamidase complex > component GAA1
Species: Ananas comosus
Database: MapMan bin assignment (PLAZA 5.0)
Identifier: 18.3.4.2.5
Parent bin: Protein modification > lipidation > glycophosphatidylinositol (GPI) anchor addition > GPI transamidase complex

Genes assigned to this bin (1):
- LOC109720501 (glycosylphosphatidylinositol anchor attachment 1 protein)
